[NiFe] hydrogenase maturation in Nonomuraea maritima

Class: Protein modification. Proteins placed by automatic annotation (unreviewed entries).

Member. Genes: SAMN05421874_106290 (A0A1G9APP5)
  C-terminal L-cysteinyl-[HypE protein] + carbamoyl phosphate + ATP + H2O = C-terminal S-carboxamide-L-cysteinyl-[HypE protein] + AMP + phosphate + diphosphate + H(+) [RHEA:55636]
